# PPP1R18
Organism: Homo sapiens
Evidence: text mining, prediction, high-throughput screens or automatic expansion of pathway diagrams; not curated as such by hand
Identifier: Q6NYC8
Protein name: Phostensin

Text-mined or predicted regulation:
ZNF263 (Zinc finger protein 263) regulates transcription of PPP1R18 [ENCODE-proximal, PAZAR, DoRothEA confidence D; PMID 19887448]
Transcription factors without a cited paper, each regulates transcription of PPP1R18: CTCF, E2F1, FOS, HNF4A, MITF, STAT1, TAL1 [PAZAR, DoRothEA confidence D]; EBF1, TCF12, ZBTB7A [ENCODE-proximal]; EGR1 [PAZAR, ReMap, DoRothEA confidence B]; ETS1 [ARACNe-GTEx, PAZAR, DoRothEA confidence D]; KLF13, MAZ, SRF, ZBED1, ZNF207 [ReMap, DoRothEA confidence D]; TFDP1 [JASPAR, ReMap, DoRothEA confidence C]